# Protein biosynthesis > ribosome biogenesis > rRNA biosynthesis > ITS2 rRNA removal > rRNA processing factor (APUM24)

Organism: Lactuca sativa
Source: MapMan bin assignment (PLAZA 5.0)

Genes assigned to this bin (1):
- Lsat_1_v5_gn_6_76160

Identifier: 17.1.1.9.3
Parent bin: Protein biosynthesis > ribosome biogenesis > rRNA biosynthesis > ITS2 rRNA removal
